AGORA2 Mitsuokella multacida DSM 20544, a genome-scale metabolic model of Mitsuokella multacida DSM 20544: subsystems with one or two reactions
Reactions are grouped by the subsystem they have in other AGORA2 strains.

- 4-Aminobutanal + Water + Nicotinamide adenine dinucleotide -> 4-Aminobutanoate + 2 proton + Nicotinamide adenine dinucleotide - reduced in the cytoplasm. Aminobutyraldehyde Dehydrogenase (EC 1.2.1.-, 1.2.1.19, 1.2.1.3), encoded by 500635.8.peg.768.
- 4-Aminobutanal + Water + Nicotinamide adenine dinucleotide phosphate <-> 4-Aminobutanoate + 2 proton + Nicotinamide adenine dinucleotide phosphate - reduced in the cytoplasm. 4-Aminobutyraldehyde:nad[c]+ oxidoreductase (EC 1.2.1.3), encoded by 500635.8.peg.768.
Subsystem: Beta-alanine metabolism

- L-cysteinylglycine + Water -> L-cysteine + Glycine in the cytoplasm. Alanyl Aminopeptidase (Cys-Gly) (EC 3.4.11.1, 3.4.11.2, 3.4.11.23, 3.4.13.-, 3.4.13.18), encoded by 500635.8.peg.121 or 500635.8.peg.212 or 500635.8.peg.500 or 500635.8.peg.923.
Subsystem: Glutathione metabolism

- Benzamide + Water -> benzoate + Ammonium in the cytoplasm. Acylamide aminohydrolase (EC 3.5.1.4), encoded by 500635.8.peg.2204.
Subsystem: Aminobenzoate degradation

- Benzamide [extracellular] <-> Benzamide [periplasm]. Benzamide diffusion extracellular to periplasm, no gene assigned.
Subsystem: Transport, extracellular

- 2-Carboxy-2,5-dihydro-5-oxofuran-2-acetate + proton -> 5-Oxo-4,5-dihydrofuran-2-acetate + Carbon dioxide in the cytoplasm. 4-carboxymuconolactone decarboxylase (EC 4.1.1.44), encoded by 500635.8.peg.1667 or 500635.8.peg.1686 or 500635.8.peg.1704.
Subsystem: Benzoate degradation

- Gemcitabine + Water + proton -> 2,2-Difluorodeoxyuridine + Ammonium in the cytoplasm. Cytidine Deaminase (Gemcitabine), encoded by 500635.8.411.peg.
Subsystem: Drug metabolism

- dTTP + D-Glucose 1-phosphate + proton -> dTDP-glucose(2-) + Diphosphate in the cytoplasm. Glucose-1-Phosphate Thymidylyltransferase (EC 2.7.7.24), no gene assigned.
- dTDP-glucose(2-) -> dTDP-4-dehydro-6-deoxy-alpha-D-glucose(2-) + Water in the cytoplasm. DTDPglucose 4, 6-Dehydratase (EC 4.2.1.46), encoded by 500635.8.peg.159.
Subsystem: Nucleotide sugar metabolism

- Water + Lactulose -> D-Fructose + D-Galactose in the cytoplasm. B-galactosidase (Lactulose), encoded by 500635.8.139_12.peg or 500635.8.66_16.peg.
Subsystem: Heparan sulfate degradation

- L-Glutamyl-tRNA(Glu) + proton + Nicotinamide adenine dinucleotide phosphate - reduced -> L-Glutamate 1-semialdehyde + Nicotinamide adenine dinucleotide phosphate + tRNA (Glu) in the cytoplasm. glutamyl-tRNA reductase (EC 1.2.1.70), encoded by 500635.8.peg.380.
- ATP + L-glutamate + tRNA (Glu) -> AMP + L-Glutamyl-tRNA(Glu) + Diphosphate in the cytoplasm. Glutamyl-tRNA synthetase (EC 6.1.1.17), encoded by 500635.8.peg.361.
Subsystem: tRNA Charging

- Carbon dioxide + Water <-> proton + Bicarbonate in the cytoplasm. Carboxylic Acid Dissociation (EC 4.2.1.1), no gene assigned.
Subsystem: Miscellaneous

- 16 ATP + 8 Reduced ferredoxin + 16 Water + 2 Nitrogen -> 16 ADP + 8 Oxidized ferredoxin + 2 Hydrogen + 12 proton + 4 Ammonium + 16 hydrogenphosphate in the cytoplasm. Nitrogenase (EC 1.19.6.1), encoded by 500635.8.peg.960.
Subsystem: Nitrogen metabolism

- proton + Oxaloacetate -> Carbon dioxide + Pyruvate in the cytoplasm. Oxaloacetate Decarboxylase (EC 1.1.1.38, 1.1.1.40, 4.1.1.-, 4.1.1.3), encoded by 500635.8.peg.1625.
- ATP + D-glycerate -> 3-Phospho-D-glycerate + ADP + proton in the cytoplasm. ATP:(R)-Glycerate 3-Phosphotransferase Ec:2.7.1.31, encoded by 500635.8.peg.1226.
Subsystem: Unassigned

- 2-Oxobutanoate + Coenzyme A -> Formate + Propanoyl-CoA in the cytoplasm. 2-Oxobutanoate formate lyase (EC 2.3.1.54), encoded by 500635.8.peg.292.
Subsystem: Propanoate metabolism

- Water + Diphosphate -> proton + 2 hydrogenphosphate in the cytoplasm. Inorganic Diphosphatase (EC 3.6.1.1), encoded by 500635.8.peg.1070.
Subsystem: Oxidative phosphorylation

- Hydrogen peroxide + Reduced thioredoxin -> 2 Water + Oxidized thioredoxin in the cytoplasm. hydrogen peroxide reductase (thioredoxin) (EC 1.11.1.7), encoded by 500635.8.peg.1839.
Subsystem: ROS detoxification

- 2-[(2R,5Z)-2-Carboxy-4-methylthiazol-5(2H)-ylidene]ethyl phosphate <-> 4-Methyl-5-[2-(phosphonooxy)ethyl]-1,3-thiazole-2-carboxylate in the cytoplasm. Thiazole tautomerase (TenI), encoded by 500635.8.1118_3.peg.
Subsystem: Zeatin biosynthesis